A KEGG organism pathway
Organism: Hylobates moloch (silvery gibbon) (Eukaryotes > Animals > Mammals > Primates)
Projected from a reference pathway through KEGG orthologs, so not all of it need apply to this organism.

[Reaction sequence 1]
1) Pantothenate => D-4'-Phosphopantothenate. ATP + Pantothenate <=> ADP + D-4'-Phosphopantothenate (R03018, EC 2.7.1.33). Catalysed by type II pantothenate kinase: PANK1 (116457728), PANK2 (116461426), PANK3 (116471829).
2) D-4'-Phosphopantothenate => (R)-4'-Phosphopantothenoyl-L-cysteine. ATP + D-4'-Phosphopantothenate + L-Cysteine <=> AMP + Diphosphate + (R)-4'-Phosphopantothenoyl-L-cysteine (R04230, EC 6.3.2.51). Catalysed by phosphopantothenate---cysteine ligase (ATP): 116463703, 116463731.
3) (R)-4'-Phosphopantothenoyl-L-cysteine => Pantetheine 4'-phosphate. (R)-4'-Phosphopantothenoyl-L-cysteine <=> Pantetheine 4'-phosphate + CO2 (R03269, EC 4.1.1.36). Catalysed by phosphopantothenoylcysteine decarboxylase: PPCDC (116481913).
4) Pantetheine 4'-phosphate <=> Dephospho-CoA. ATP + Pantetheine 4'-phosphate <=> Diphosphate + Dephospho-CoA (R03035, EC 2.7.7.3). Catalysed by phosphopantetheine adenylyltransferase / dephospho-CoA kinase: COASY (116474872).
5) Dephospho-CoA => CoA. ATP + Dephospho-CoA <=> ADP + CoA (R00130, EC 2.7.1.24). Catalysed by phosphopantetheine adenylyltransferase / dephospho-CoA kinase: COASY.

[Further reactions]
  L-Valine <=> 3-Methyl-2-oxobutanoic acid. L-Valine + 2-Oxoglutarate <=> 3-Methyl-2-oxobutanoic acid + L-Glutamate (R01214, EC 2.6.1.42). Catalysed by branched-chain amino acid aminotransferase: BCAT1 (116472780), BCAT2 (116478232).
  L-Aspartate => beta-Alanine. L-Aspartate <=> beta-Alanine + CO2 (R00489, EC 4.1.1.11). Catalysed by sulfinoalanine decarboxylase / aspartate 1-decarboxylase: GADL1 (116472362), CSAD (116481015).
  3-Aminopropanal => beta-Alanine. 3-Aminopropanal + NAD+ + H2O <=> beta-Alanine + NADH + H+ (R00904, EC 1.2.1.3). Catalysed by aldehyde dehydrogenase (NAD+): ALDH1B1 (116475108), ALDH2 (116477912), ALDH3A2 (116483121).
  Pantetheine 4'-phosphate <=> Dephospho-CoA. Dephospho-CoA + H2O <=> Pantetheine 4'-phosphate + AMP (R03036, EC 3.6.1.9). Catalysed by ectonucleotide pyrophosphatase/phosphodiesterase family member 1/3: ENPP1 (116472329), ENPP3 (116475943).
  CoA + Apo-[acyl-carrier protein] => Acyl-carrier protein + Adenosine 3',5'-bisphosphate. CoA + Apo-[acyl-carrier protein] <=> Adenosine 3',5'-bisphosphate + Acyl-carrier protein (R01625, EC 2.7.8.-). Catalysed by 4'-phosphopantetheinyl transferase: AASDHPPT (116476881).
  5,6-Dihydrouracil => 3-Ureidopropionate. 5,6-Dihydrouracil + H2O <=> 3-Ureidopropionate (R02269, EC 3.5.2.2). Catalysed by dihydropyrimidinase: DPYS (116812688).
  3-Ureidopropionate => beta-Alanine. 3-Ureidopropionate + H2O <=> beta-Alanine + CO2 + Ammonia (R00905, EC 3.5.1.6). Catalysed by beta-ureidopropionase: UPB1 (116459150).
  Pantetheine => Pantetheine 4'-phosphate. ATP + Pantetheine <=> ADP + Pantetheine 4'-phosphate (R02971, EC 2.7.1.33). Catalysed by type II pantothenate kinase: PANK1, PANK2, PANK3.
  Pantetheine => Pantothenate. Pantetheine + H2O <=> Pantothenate + Cysteamine (R02973, EC 3.5.1.92). Catalysed by pantetheine hydrolase: 116472399, VNN3 (116472421), 116472484.
  N-((R)-Pantothenoyl)-L-cysteine => (R)-4'-Phosphopantothenoyl-L-cysteine. ATP + N-((R)-Pantothenoyl)-L-cysteine <=> ADP + (R)-4'-Phosphopantothenoyl-L-cysteine (R04391, EC 2.7.1.33). Catalysed by type II pantothenate kinase: PANK1, PANK2, PANK3.

This pathway is Pantothenate and CoA biosynthesis - Hylobates moloch (silvery gibbon).
KEGG pathway hmh00770
Class: Metabolism > Metabolism of cofactors and vitamins

[Modules complete in this genome]
  Coenzyme A biosynthesis, pantothenate => CoA (M00120)
